Pentose phosphate pathway in Ammonifex degensii KC4

Genome GCF_000024605.1 (Clostridia); 3 of 8 orthologous groups present.

- Rpe, Ribulose-5-phosphate 3-epimerase (COG0036; EC 5.1.3.1): ADEG_RS06615 (WP_211204634.1, 214 aa), ADEG_RS09380 (WP_156779958.1, 228 aa)
  D-ribulose 5-phosphate = D-xylulose 5-phosphate
- RpiB, Ribose 5-phosphate isomerase B (COG0698; EC 5.3.1.6): ADEG_RS00330 (WP_012818226.1, 149 aa)
  aldehydo-D-ribose 5-phosphate = D-ribulose 5-phosphate
- TalB, Transaldolase (COG0176; EC 2.2.1.2): ADEG_RS00265 (WP_012818213.1, 218 aa), ADEG_RS09410 (WP_015739824.1, 226 aa)
  D-sedoheptulose 7-phosphate + D-glyceraldehyde 3-phosphate = D-erythrose 4-phosphate + beta-D-fructose 6-phosphate
Not found in this genome: Zwf (COG0364), Pgl (COG0363), Gnd (COG0362), RpiA (COG0120), TktA (COG0021)
